Pathway: RNA polymerase - Flagellimonas oceani
KEGG pathway mut03020
Organism: Flagellimonas oceani (Prokaryotes > Bacteria > Bacteroidota > Flagellimonas)
The steps and any description are KEGG's general ones. This genome's genes are matched to them by orthology.
Class: Genetic Information Processing > Transcription

[Genes]
rpoB (GVT53_01700): DNA-directed RNA polymerase subunit beta [K03043; EC 2.7.7.6]
rpoC (GVT53_01705): DNA-directed RNA polymerase subunit beta' [K03046; EC 2.7.7.6]
GVT53_13460: DNA-directed RNA polymerase subunit alpha [K03040; EC 2.7.7.6]
